Coenzyme A biosynthesis in Oceanobacillus iheyensis HTE831

Class: Cofactor biosynthesis. Proteins placed by automatic annotation (unreviewed entries).

Sub-pathway: CoA from (R)-pantothenate
Step 3 of 5: phosphopantothenoylcysteine decarboxylase (EC 4.1.1.36); phosphopantothenate--cysteine ligase (CTP) (EC 6.3.2.5). Genes: coaBC (OB1504, Q8CXH5)
  N-[(R)-4-phosphopantothenoyl]-L-cysteine + H(+) = (R)-4'-phosphopantetheine + CO2 [RHEA:16793]
  (R)-4'-phosphopantothenate + L-cysteine + CTP = N-[(R)-4-phosphopantothenoyl]-L-cysteine + CMP + diphosphate + H(+) [RHEA:19397]
